AGORA2 Fulvimarina pelagi HTCC2506: Peptide metabolism
Organism: Fulvimarina pelagi HTCC2506
18 reactions and 4 genes.

1. Hydrolysis of L-alanyl-L-aspartate, EC 3.4.11.23
   L-alanyl-L-aspartate + H2O <=> L-alanine + L-aspartate  (cytosol)
   Genes: FP2506_RS04725 or FP2506_RS06670 or FP2506_RS08305 or FP2506_RS02650
   MetaNetX MNXR63966

2. Hydrolysis of L-alanyl-L-glutamine, EC 3.4.11.23
   L-alanyl-L-glutamine + H2O <=> L-alanine + L-glutamine  (cytosol)
   Genes: FP2506_RS04725 or FP2506_RS06670 or FP2506_RS08305 or FP2506_RS02650
   MetaNetX MNXR63967

3. Hydrolysis of L-alanyl-L-glutamate, EC 3.4.11.23
   L-alanyl-L-glutamate + H2O <=> L-alanine + L-glutamate  (cytosol)
   Genes: FP2506_RS04725 or FP2506_RS06670 or FP2506_RS08305 or FP2506_RS02650
   MetaNetX MNXR46338

4. Hydrolysis of L-alanylglycine, EC 3.4.11.23
   L-alanylglycine + H2O <=> L-alanine + Glycine  (cytosol)
   Genes: FP2506_RS04725 or FP2506_RS06670 or FP2506_RS08305 or FP2506_RS02650
   MetaNetX MNXR63968

5. Hydrolysis of L-alanyl-L-histidine, EC 3.4.11.23
   L-alanyl-L-histidine + H2O <=> L-alanine + L-histidine  (cytosol)
   Genes: FP2506_RS04725 or FP2506_RS06670 or FP2506_RS08305 or FP2506_RS02650
   MetaNetX MNXR63969

6. Hydrolysis of L-alanyl-L-leucine, EC 3.4.11.23
   L-alanyl-L-leucine + H2O <=> L-alanine + L-leucine  (cytosol)
   Genes: FP2506_RS04725 or FP2506_RS06670 or FP2506_RS08305 or FP2506_RS02650
   MetaNetX MNXR14387

7. Hydrolysis of L-alanyl-L-threonine, EC 3.4.11.23
   L-alanyl-L-threonine + H2O <=> L-alanine + L-threonine  (cytosol)
   Genes: FP2506_RS04725 or FP2506_RS06670 or FP2506_RS08305 or FP2506_RS02650
   MetaNetX MNXR80879

8. Hydrolysis of L-methionyl-L-alanine, EC 3.4.11.23
   H2O + L-methionyl-L-alanine <=> L-alanine + L-methionine  (cytosol)
   Genes: FP2506_RS04725 or FP2506_RS06670 or FP2506_RS08305 or FP2506_RS02650
   MetaNetX MNXR80876

9. Hydrolysis of Glycyl-L-methionine, EC 3.4.11.23
   Glycyl-L-methionine + H2O <=> Glycine + L-methionine  (cytosol)
   Genes: FP2506_RS04725 or FP2506_RS06670 or FP2506_RS08305 or FP2506_RS02650
   MetaNetX MNXR63965

10. Hydrolysis of Glycyl-L-asparagine, EC 3.4.11.23
   Glycyl-L-asparagine + H2O <=> L-asparagine + Glycine  (cytosol)
   Genes: FP2506_RS04725 or FP2506_RS06670 or FP2506_RS08305 or FP2506_RS02650
   MetaNetX MNXR63971

11. Hydrolysis of Glycyl-L-aspartate, EC 3.4.11.23
   Glycyl-L-aspartate + H2O <=> L-aspartate + Glycine  (cytosol)
   Genes: FP2506_RS04725 or FP2506_RS06670 or FP2506_RS08305 or FP2506_RS02650
   MetaNetX MNXR63975

12. Hydrolysis of Glycyl-L-glutamine, EC 3.4.11.23
   Glycyl-L-glutamine + H2O <=> L-glutamine + Glycine  (cytosol)
   Genes: FP2506_RS04725 or FP2506_RS06670 or FP2506_RS08305 or FP2506_RS02650
   MetaNetX MNXR63972

13. Hydrolysis of Glycyl-L-glutamate, EC 3.4.11.23
   Glycyl-L-glutamate + H2O <=> L-glutamate + Glycine  (cytosol)
   Genes: FP2506_RS04725 or FP2506_RS06670 or FP2506_RS08305 or FP2506_RS02650
   MetaNetX MNXR63973

14. Hydrolysis of Glycylleucine, EC 3.4.11.2
   Glycylleucine + H2O <=> Glycine + L-leucine  (cytosol)
   Genes: FP2506_RS04725 or FP2506_RS06670 or FP2506_RS08305 or FP2506_RS02650
   MetaNetX MNXR100349

15. Hydrolysis of Glycylphenylalanine, EC 3.4.11.2
   Glycylphenylalanine + H2O <=> Glycine + L-phenylalanine  (cytosol)
   Genes: FP2506_RS04725 or FP2506_RS06670 or FP2506_RS08305 or FP2506_RS02650
   MetaNetX MNXR100357

16. Hydrolysis of Prolylglycine, EC 3.4.13.18
   Glycylproline + H2O <=> Glycine + L-proline  (cytosol)
   Genes: FP2506_RS04725 or FP2506_RS06670 or FP2506_RS08305 or FP2506_RS02650
   MetaNetX MNXR100360

17. Hydrolysis of Glycyl-L-tyrosine, EC 3.4.11.23
   Glycyl-L-tyrosine + H2O <=> Glycine + L-tyrosine  (cytosol)
   Genes: FP2506_RS04725 or FP2506_RS06670 or FP2506_RS08305 or FP2506_RS02650
   MetaNetX MNXR29607

18. Gly-Cys aminopeptidase
   Gly-Cys + H2O => L-cysteine + Glycine  (cytosol)
   Genes: FP2506_RS04725 or FP2506_RS06670 or FP2506_RS08305 or FP2506_RS02650
   MetaNetX MNXR29604

Genes: FP2506_RS04725, FP2506_RS06670, FP2506_RS08305, FP2506_RS02650